A KEGG organism pathway
Organism: Zhongshania aliphaticivorans (Prokaryotes > Bacteria > other Gammaproteobacteria > Zhongshania)
Derived from the reference map by orthology, which does not show that the pathway is active here.
Only part of this genome's gene assignments is listed here.

Reactions:
  5-Carboxy-2-pentenoyl-CoA => (3S)-3-Hydroxyadipyl-CoA. 5-Carboxy-2-pentenoyl-CoA + H2O <=> (3S)-3-Hydroxyadipyl-CoA (R06942, EC 4.2.1.17). Catalysed by 3-hydroxyacyl-CoA dehydrogenase / enoyl-CoA hydratase / 3-hydroxybutyryl-CoA epimerase: AZF00_01720, AZF00_02640, AZF00_04035, AZF00_11125, AZF00_11300; 3-hydroxyacyl-CoA dehydrogenase / enoyl-CoA hydratase / 3-hydroxybutyryl-CoA epimerase / enoyl-CoA isomerase: fadB (AZF00_09470).
  (3S)-3-Hydroxyadipyl-CoA => 3-Oxoadipyl-CoA. (3S)-3-Hydroxyadipyl-CoA + NAD+ <=> 3-Oxoadipyl-CoA + NADH + H+ (R06941, EC 1.1.1.35). Catalysed by 3-hydroxyacyl-CoA dehydrogenase / enoyl-CoA hydratase / 3-hydroxybutyryl-CoA epimerase: AZF00_01720, AZF00_02640, AZF00_04035, AZF00_11125, AZF00_11300; 3-hydroxyacyl-CoA dehydrogenase / enoyl-CoA hydratase / 3-hydroxybutyryl-CoA epimerase / enoyl-CoA isomerase: fadB.
  Cyclohexane => Cyclohexanol. Cyclohexane + Oxygen + NADH + H+ <=> Cyclohexanol + NAD+ + H2O (R06945, EC 1.14.15.3). Catalysed by alkane 1-monooxygenase: AZF00_02930, AZF00_08230, AZF00_15755.

Name of this pathway: Caprolactam degradation - Zhongshania aliphaticivorans
KEGG pathway zal00930
Class: Metabolism > Xenobiotics biodegradation and metabolism
